One subsystem of EMBL GEMs Mycoplasma pullorum B359 6, a genome-scale metabolic model of Mycoplasma pullorum B359 6: 64 reactions and 7 genes.
The model file names no subsystems; reactions are grouped by the subsystem or pathway that their identifiers have in BiGG, VMH, KEGG or MetaCyc, so a group may be only a fragment of its pathway.

1. 2-acyl-glycerophospho-ethanolamine acyltransferase (n-C14:0)
   2-Acyl-sn-glycero-3-phosphoethanolamine (n-C14:0) + ATP + Tetradecanoate (n-C14:0) -> AMP + Phosphatidylethanolamine (ditetradecanoyl, n-C14:0) + Diphosphate  (cytosol)

2. 2-acyl-glycerophospho-ethanolamine acyltransferase (n-C14:1)
   2-Acyl-sn-glycero-3-phosphoethanolamine (n-C14:1) + ATP + Tetradecenoate (n-C14:1) -> AMP + Phosphatidylethanolamine (ditetradec-7-enoyl, n-C14:1) + Diphosphate  (cytosol)

3. 2-acyl-glycerophospho-ethanolamine acyltransferase (n-C18:0), EC 2.3.1.40
   2-Acyl-sn-glycero-3-phosphoethanolamine (n-C18:0) + ATP + Octadecanoate (n-C18:0) -> AMP + Phosphatidylethanolamine (dioctadecanoyl, n-C18:0) + Diphosphate  (cytosol)

4. 2-acyl-glycerophospho-ethanolamine acyltransferase (n-C18:1)
   2-Acyl-sn-glycero-3-phosphoethanolamine (n-C18:1) + ATP + Octadecenoate (n-C18:1) -> AMP + Phosphatidylethanolamine (dioctadec-11-enoyl, n-C18:1) + Diphosphate  (cytosol)

5. 2-acyl-glycerophospho-glycerol acyltransferase (n-C14:0)
   2-Acyl-sn-glycero-3-phosphoglycerol (n-C14:0) + ATP + Tetradecanoate (n-C14:0) -> AMP + Phosphatidylglycerol (ditetradecanoyl, n-C14:0) + Diphosphate  (cytosol)

6. Diacylglycerol kinase (n-C18:1)
   1,2-Diacyl-sn-glycerol (dioctadec-11-enoyl, n-C18:1) + ATP -> ADP + H+ + 1,2-dioctadec-11-enoyl-sn-glycerol 3-phosphate  (cytosol)

7. CDP-diacylglycerol synthetase (n-C18:1), EC 2.7.7.41
   CTP + H+ + 1,2-dioctadec-11-enoyl-sn-glycerol 3-phosphate -> CDP-1,2-dioctadec-11-enoylglycerol + Diphosphate  (cytosol)
   Genes: WP_073372467.1

8. Phosphatidylglycerol synthase (n-C18:1), EC 2.7.8.5
   CDP-1,2-dioctadec-11-enoylglycerol + Glycerol 3-phosphate -> CMP + H+ + Phosphatidylglycerophosphate (dioctadec-11-enoyl, n-C18:1)  (cytosol)
   Genes: WP_073372622.1

9. Phosphatidylglycerol phosphate phosphatase (n-C18:1), EC 3.1.3.27
   H2O + Phosphatidylglycerophosphate (dioctadec-11-enoyl, n-C18:1) -> Phosphatidylglycerol (dioctadec-11-enoyl, n-C18:1) + Phosphate  (cytosol)

10. Lysophospholipase L2 (2-acylglycerophosphotidate, n-C12:0), EC 3.1.1.5
   2-dodecanoyl-sn-glycerol 3-phosphate + H2O -> Dodecanoate (n-C12:0) + Glycerol 3-phosphate + 2 H+  (cytosol)

11. 2-acyl-glycerophospho-ethanolamine acyltransferase (n-C12:0)
   2-Acyl-sn-glycero-3-phosphoethanolamine (n-C12:0) + ATP + Dodecanoate (n-C12:0) -> AMP + Phosphatidylethanolamine (didodecanoyl, n-C12:0) + Diphosphate  (cytosol)

12. Glycerol-3-phosphate acyltransferase (C12:0), EC 2.3.1.15
   Dodecanoyl-ACP (n-C12:0ACP) + Glycerol 3-phosphate -> 1-dodecanoyl-sn-glycerol 3-phosphate + Acyl carrier protein  (cytosol)
   Genes: WP_073372550.1

13. 1-tetradecanoyl-sn-glycerol 3-phosphate O-acyltransferase (n-C12:0), EC 2.3.1.51
   1-dodecanoyl-sn-glycerol 3-phosphate + Dodecanoyl-ACP (n-C12:0ACP) -> Acyl carrier protein + 1,2-didodecanoyl-sn-glycerol 3-phosphate  (cytosol)
   Genes: C4M82_RS00610

14. CDP-diacylglycerol synthetase (n-C12:0), EC 2.7.7.41
   CTP + H+ + 1,2-didodecanoyl-sn-glycerol 3-phosphate -> CDP-1,2-didodecanoylglycerol + Diphosphate  (cytosol)
   Genes: WP_073372467.1

15. Phosphatidylglycerol synthase (n-C12:0), EC 2.7.8.5
   CDP-1,2-didodecanoylglycerol + Glycerol 3-phosphate -> CMP + H+ + Phosphatidylglycerophosphate (didodecanoyl, n-C12:0)  (cytosol)
   Genes: WP_073372622.1

16. Phosphatidylglycerol phosphate phosphatase (n-C14:0), EC 3.1.3.27
   H2O + Phosphatidylglycerophosphate (didodecanoyl, n-C12:0) -> Phosphatidylglycerol (didodecanoyl, n-C12:0) + Phosphate  (cytosol)

17. Glycerol-3-phosphate acyltransferase (C14:0), EC 2.3.1.15
   Glycerol 3-phosphate + Myristoyl-ACP (n-C14:0ACP) -> 1-tetradecanoyl-sn-glycerol 3-phosphate + Acyl carrier protein  (cytosol)
   Genes: WP_073372550.1

18. 1-tetradecanoyl-sn-glycerol 3-phosphate O-acyltransferase (n-C14:0), EC 2.3.1.51
   1-tetradecanoyl-sn-glycerol 3-phosphate + Myristoyl-ACP (n-C14:0ACP) -> Acyl carrier protein + 1,2-ditetradecanoyl-sn-glycerol 3-phosphate  (cytosol)
   Genes: C4M82_RS00610

19. CDP-diacylglycerol synthetase (n-C14:0), EC 2.7.7.41
   CTP + H+ + 1,2-ditetradecanoyl-sn-glycerol 3-phosphate -> CDP-1,2-ditetradecanoylglycerol + Diphosphate  (cytosol)
   Genes: WP_073372467.1

20. Phosphatidylglycerol synthase (n-C14:0)
   CDP-1,2-ditetradecanoylglycerol + Glycerol 3-phosphate -> CMP + H+ + Phosphatidylglycerophosphate (ditetradecanoyl, n-C14:0)  (cytosol)
   Genes: WP_073372622.1

21. Glycerol-3-phosphate acyltransferase (C16:0), EC 2.3.1.15
   Glycerol 3-phosphate + Palmitoyl-ACP (n-C16:0ACP) -> 1-hexadecanoyl-sn-glycerol 3-phosphate + Acyl carrier protein  (cytosol)
   Genes: WP_073372240.1 or WP_073372550.1

22. 1-hexadecanoyl-sn-glycerol 3-phosphate O-acyltransferase (n-C16:0), EC 2.3.1.51
   1-hexadecanoyl-sn-glycerol 3-phosphate + Palmitoyl-ACP (n-C16:0ACP) -> Acyl carrier protein + 1,2-dihexadecanoyl-sn-glycerol 3-phosphate  (cytosol)
   Genes: C4M82_RS00610

23. CDP-diacylglycerol synthetase (n-C16:0), EC 2.7.7.41
   CTP + H+ + 1,2-dihexadecanoyl-sn-glycerol 3-phosphate -> CDP-1,2-dihexadecanoylglycerol + Diphosphate  (cytosol)
   Genes: WP_073372467.1

24. Phosphatidylserine syntase (n-C16:0), EC 2.7.8.8
   CDP-1,2-dihexadecanoylglycerol + L-Serine -> CMP + H+ + Phosphatidylserine (dihexadecanoyl, n-C16:0)  (cytosol)

25. Phosphatidylserine decarboxylase (n-C16:0), EC 4.1.1.65
   H+ + Phosphatidylserine (dihexadecanoyl, n-C16:0) -> CO2 + Phosphatidylethanolamine (dihexadecanoyl, n-C16:0)  (cytosol)

26. Glycerol-3-phosphate acyltransferase (C16:1), EC 2.3.1.15
   Glycerol 3-phosphate + Cis-hexadec-9-enoyl-[acyl-carrier protein] (n-C16:1) -> 1-hexadec-9-enoyl-sn-glycerol 3-phosphate + Acyl carrier protein  (cytosol)
   Genes: WP_073372240.1 or WP_073372550.1

27. 1-hexadec-7-enoyl-sn-glycerol 3-phosphate O-acyltransferase (n-C16:1), EC 2.3.1.51
   1-hexadec-9-enoyl-sn-glycerol 3-phosphate + Cis-hexadec-9-enoyl-[acyl-carrier protein] (n-C16:1) -> Acyl carrier protein + 1,2-dihexadec-9-enoyl-sn-glycerol 3-phosphate  (cytosol)
   Genes: C4M82_RS00610

28. CDP-diacylglycerol synthetase (n-C16:1), EC 2.7.7.41
   CTP + H+ + 1,2-dihexadec-9-enoyl-sn-glycerol 3-phosphate -> CDP-1,2-dihexadec-9-enoylglycerol + Diphosphate  (cytosol)
   Genes: WP_073372467.1

29. CDP-Diacylglycerol pyrophostatase (n-C16:1), EC 3.6.1.26
   CDP-1,2-dihexadec-9-enoylglycerol + H2O -> CMP + 2 H+ + 1,2-dihexadec-9-enoyl-sn-glycerol 3-phosphate  (cytosol)

30. Glycerol-3-phosphate acyltransferase (C18:0), EC 2.3.1.15
   Glycerol 3-phosphate + Octadecanoyl-ACP (n-C18:0ACP) -> 1-octadecanoyl-sn-glycerol 3-phosphate + Acyl carrier protein  (cytosol)
   Genes: WP_073372240.1 or WP_073372550.1

31. 1-octadecanoyl-sn-glycerol 3-phosphate O-acyltransferase (n-C18:0), EC 2.3.1.51
   1-octadecanoyl-sn-glycerol 3-phosphate + Octadecanoyl-ACP (n-C18:0ACP) -> Acyl carrier protein + 1,2-dioctadecanoyl-sn-glycerol 3-phosphate  (cytosol)
   Genes: C4M82_RS00610

32. CDP-diacylglycerol synthetase (n-C18:0), EC 2.7.7.41
   CTP + H+ + 1,2-dioctadecanoyl-sn-glycerol 3-phosphate -> CDP-1,2-dioctadecanoylglycerol + Diphosphate  (cytosol)
   Genes: WP_073372467.1

33. Phosphatidylglycerol synthase (n-C18:0), EC 2.7.8.5
   CDP-1,2-dioctadecanoylglycerol + Glycerol 3-phosphate -> CMP + H+ + Phosphatidylglycerophosphate (dioctadecanoyl, n-C18:0)  (cytosol)
   Genes: WP_073372622.1

34. Phosphatidylglycerol phosphate phosphatase (n-C18:0), EC 3.1.3.27
   H2O + Phosphatidylglycerophosphate (dioctadecanoyl, n-C18:0) -> Phosphatidylglycerol (dioctadecanoyl, n-C18:0) + Phosphate  (cytosol)

35. Glycerol-3-phosphate acyltransferase (C18:1), EC 2.3.1.15
   Glycerol 3-phosphate + Cis-octadec-11-enoyl-[acyl-carrier protein] (n-C18:1) -> 1-octadec-11-enoyl-sn-glycerol 3-phosphate + Acyl carrier protein  (cytosol)
   Genes: WP_073372240.1 or WP_073372550.1

36. 1-octadec-7-enoyl-sn-glycerol 3-phosphate O-acyltransferase (n-C18:1), EC 2.3.1.51
   1-octadec-11-enoyl-sn-glycerol 3-phosphate + Cis-octadec-11-enoyl-[acyl-carrier protein] (n-C18:1) -> Acyl carrier protein + 1,2-dioctadec-11-enoyl-sn-glycerol 3-phosphate  (cytosol)
   Genes: C4M82_RS00610

37. Glycerol-3-phosphate dehydrogenase (NAD), EC 1.1.1.94
   Glycerol 3-phosphate + NAD+ <-> Dihydroxyacetone phosphate + H+ + NADH  (cytosol)
   Genes: glpO or WP_073372442.1

38. Lysophospholipase L2 (2-acylglycerophosphotidate, n-C16:1)
   2-hexadec-9-enoyl-sn-glycerol 3-phosphate + H2O -> Glycerol 3-phosphate + 2 H+ + Hexadecenoate (n-C16:1)  (cytosol)

39. 2-acyl-glycerophospho-ethanolamine acyltransferase (n-C16:1)
   2-Acyl-sn-glycero-3-phosphoethanolamine (n-C16:1) + ATP + Hexadecenoate (n-C16:1) -> AMP + Phosphatidylethanolamine (dihexadec-9enoyl, n-C16:1) + Diphosphate  (cytosol)

40. Phosphatidylglycerol phosphate phosphatase (periplasm, n-C14:0), EC 3.1.3.27
   H2O + Phosphatidylglycerophosphate (didodecanoyl, n-C12:0) -> Phosphatidylglycerol (didodecanoyl, n-C12:0) + Phosphate  (periplasm)

41. Cardiolipin synthase (periplasmic, n-C12:0)
   2 Phosphatidylglycerol (didodecanoyl, n-C12:0) <-> Cardiolipin (tetradodecanoyl, n-C12:0) + Glycerol  (periplasm)

42. Cardiolipin hydrolase (periplasm, n-C12:0)
   Cardiolipin (tetradodecanoyl, n-C12:0) + H2O -> H+ + 1,2-didodecanoyl-sn-glycerol 3-phosphate + Phosphatidylglycerol (didodecanoyl, n-C12:0)  (periplasm)

43. Phospholipase A1 (phosphatidate, n-C12:0) (periplasm), EC 3.1.1.32
   H2O + 1,2-didodecanoyl-sn-glycerol 3-phosphate -> 2-dodecanoyl-sn-glycerol 3-phosphate + Dodecanoate (n-C12:0)  (periplasm)

44. Cardiolipin synthase (periplasmic, n-C18:1)
   2 Phosphatidylglycerol (dioctadec-11-enoyl, n-C18:1) <-> Cardiolipin (tetraoctadec-11-enoyl, n-C18:1) + Glycerol  (periplasm)

45. Cardiolipin hydrolase (periplasm, n-C18:1)
   Cardiolipin (tetraoctadec-11-enoyl, n-C18:1) + H2O -> H+ + 1,2-dioctadec-11-enoyl-sn-glycerol 3-phosphate + Phosphatidylglycerol (dioctadec-11-enoyl, n-C18:1)  (periplasm)

46. Phosphatidate phosphatase (periplasmic, n-C18:1)
   H2O + 1,2-dioctadec-11-enoyl-sn-glycerol 3-phosphate -> 1,2-Diacyl-sn-glycerol (dioctadec-11-enoyl, n-C18:1) + Phosphate  (periplasm)

47. Phospholipase A2 (phosphatidate, n-C18:1) (periplasm)
   H2O + 1,2-dioctadec-11-enoyl-sn-glycerol 3-phosphate -> 1-octadec-11-enoyl-sn-glycerol 3-phosphate + H+ + Octadecenoate (n-C18:1)  (periplasm)

48. Lysophospholipase L1 (2-acylglycerophosphotidate, n-C18:1) (periplasm)
   1-octadec-11-enoyl-sn-glycerol 3-phosphate + H2O -> Glycerol 3-phosphate + H+ + Octadecenoate (n-C18:1)  (periplasm)

49. Phosphatidylglycerol phosphate phosphatase (periplasm, n-C14:0)
   H2O + Phosphatidylglycerophosphate (ditetradecanoyl, n-C14:0) -> Phosphatidylglycerol (ditetradecanoyl, n-C14:0) + Phosphate  (periplasm)

50. Phospholipase A1 (phosphatidylglycerol, n-C14:0) (periplasm)
   H2O + Phosphatidylglycerol (ditetradecanoyl, n-C14:0) -> 2-Acyl-sn-glycero-3-phosphoglycerol (n-C14:0) + H+ + Tetradecanoate (n-C14:0)  (periplasm)

51. Phospholipase A2 (phosphatidylglycerol, n-C14:0) (periplasm)
   H2O + Phosphatidylglycerol (ditetradecanoyl, n-C14:0) -> 1-Acyl-sn-glycero-3-phosphoglycerol (n-C14:0) + H+ + Tetradecanoate (n-C14:0)  (periplasm)

52. Lysophospholipase L1 (2-acylglycerophosphoglycerol, n-C14:0) (periplasm)
   1-Acyl-sn-glycero-3-phosphoglycerol (n-C14:0) + H2O -> Glycerophosphoglycerol + H+ + Tetradecanoate (n-C14:0)  (periplasm)

53. Phosphatidylglycerol phosphate phosphatase (periplasm, n-C18:1), EC 3.1.3.27
   H2O + Phosphatidylglycerophosphate (dioctadec-11-enoyl, n-C18:1) -> Phosphatidylglycerol (dioctadec-11-enoyl, n-C18:1) + Phosphate  (periplasm)

54. Phospholipase A1 (phosphatidate, n-C16:1) (periplasm)
   H2O + 1,2-dihexadec-9-enoyl-sn-glycerol 3-phosphate -> 2-hexadec-9-enoyl-sn-glycerol 3-phosphate + Hexadecenoate (n-C16:1)  (periplasm)

55. Phospholipase A1 (phosphatidylethanolamine, n-C12:0) (periplasm)
   H2O + Phosphatidylethanolamine (didodecanoyl, n-C12:0) -> 2-Acyl-sn-glycero-3-phosphoethanolamine (n-C12:0) + Dodecanoate (n-C12:0) + H+  (periplasm)

56. Phospholipase A1 (phosphatidylethanolamine, n-C14:0) (periplasm)
   H2O + Phosphatidylethanolamine (ditetradecanoyl, n-C14:0) -> 2-Acyl-sn-glycero-3-phosphoethanolamine (n-C14:0) + H+ + Tetradecanoate (n-C14:0)  (periplasm)

57. Phospholipase A1 (phosphatidylethanolamine, n-C14:1) (periplasm)
   H2O + Phosphatidylethanolamine (ditetradec-7-enoyl, n-C14:1) -> 2-Acyl-sn-glycero-3-phosphoethanolamine (n-C14:1) + H+ + Tetradecenoate (n-C14:1)  (periplasm)

58. Phospholipase A1 (phosphatidylethanolamine, n-C16:1) (periplasm)
   H2O + Phosphatidylethanolamine (dihexadec-9enoyl, n-C16:1) -> 2-Acyl-sn-glycero-3-phosphoethanolamine (n-C16:1) + H+ + Hexadecenoate (n-C16:1)  (periplasm)

59. Phospholipase A1 (phosphatidylethanolamine, n-C18:0) (periplasm), EC 3.1.1.32
   H2O + Phosphatidylethanolamine (dioctadecanoyl, n-C18:0) -> 2-Acyl-sn-glycero-3-phosphoethanolamine (n-C18:0) + H+ + Octadecanoate (n-C18:0)  (periplasm)

60. Phospholipase A1 (phosphatidylethanolamine, n-C18:1) (periplasm)
   H2O + Phosphatidylethanolamine (dioctadec-11-enoyl, n-C18:1) -> 2-Acyl-sn-glycero-3-phosphoethanolamine (n-C18:1) + H+ + Octadecenoate (n-C18:1)  (periplasm)

61. Phospholipase A2 (phosphatidylethanolamine, n-C16:0) (periplasm)
   H2O + Phosphatidylethanolamine (dihexadecanoyl, n-C16:0) -> 1-Acyl-sn-glycero-3-phosphoethanolamine (n-C16:0) + H+ + Hexadecanoate (n-C16:0)  (periplasm)

62. Lysophospholipase L1 (2-acylglycerophosphoethanolamine, n-C16:0) (periplasm)
   1-Acyl-sn-glycero-3-phosphoethanolamine (n-C16:0) + H2O -> Sn-Glycero-3-phosphoethanolamine + H+ + Hexadecanoate (n-C16:0)  (periplasm)

63. Phospholipase A2 (phosphatidylglycerol, n-C18:0) (periplasm)
   H2O + Phosphatidylglycerol (dioctadecanoyl, n-C18:0) -> 1-Acyl-sn-glycero-3-phosphoglycerol (n-C18:0) + H+ + Octadecanoate (n-C18:0)  (periplasm)

64. Lysophospholipase L1 (2-acylglycerophosphoglycerol, n-C18:0) (periplasm)
   1-Acyl-sn-glycero-3-phosphoglycerol (n-C18:0) + H2O -> Glycerophosphoglycerol + H+ + Octadecanoate (n-C18:0)  (periplasm)

Subsystem: Glycerophospholipid metabolism